Organism: Ornithinicoccus hortensis. Proteins placed by automatic annotation (unreviewed entries).

Sub-pathway: dimethylallyl diphosphate from (2E)-4-hydroxy-3-methylbutenyl diphosphate
Step 1 of 1: 4-hydroxy-3-methylbut-2-enyl diphosphate reductase (EC 1.17.7.4). Genes: ispH (FB467_1189, A0A542YPV5)
  dimethylallyl diphosphate + 2 oxidized [2Fe-2S]-[ferredoxin] + H2O = (2E)-4-hydroxy-3-methylbut-2-enyl diphosphate + 2 reduced [2Fe-2S]-[ferredoxin] + 2 H(+) [RHEA:24825]
  isopentenyl diphosphate + 2 oxidized [2Fe-2S]-[ferredoxin] + H2O = (2E)-4-hydroxy-3-methylbut-2-enyl diphosphate + 2 reduced [2Fe-2S]-[ferredoxin] + 2 H(+) [RHEA:24488]

Pathway: dimethylallyl diphosphate biosynthesis (isoprenoid biosynthesis) in Ornithinicoccus hortensis.
